Organism: Neisseria weaveri. Proteins placed by automatic annotation (unreviewed entries).

Other members. Genes: acpP (NCTC12742_00777, A0A448VLC2)

Pathway: KDO(2)-lipid A biosynthesis (glycolipid biosynthesis) in Neisseria weaveri.
